# GABAergic synapse - Myotis brandtii (Brandt's bat)
KEGG pathway myb04727
Organism: Myotis brandtii (Brandt's bat) (Eukaryotes > Animals > Mammals > Chiroptera)
Derived from the reference map by orthology, which does not show that the pathway is active here.
Class: Organismal Systems > Nervous system

Gamma aminobutyric acid (GABA) is the most abundant inhibitory neurotransmitter in the mammalian central nervous system (CNS). When released in the synaptic cleft, GABA binds to three major classes of receptors: GABAA, GABAB, and GABAC receptors. GABAA and GABAC receptors are ionotropic and mediate fast GABA responses by triggering chloride channel openings, while GABAB receptors are metabotropic and mediate slower GABA responses by activating G-proteins and influencing second messenger systems. GABAA receptors, the major sites for fast inhibitory neurotransmission in the CNS, are regulated by phosphorylation mechanisms, affecting both their functional properties and their cell surface mobility and trafficking. GABA release by the presynaptic terminal is negatively regulated by GABAB autoreceptors, and is cleared from the extracellular space by GABA transporters (GATs) located either on the presynaptic terminal or neighboring glial cells.

[Interactions and regulation (reference wiring, genes placed by orthology)]
* TRAK2 binds GABRA6 group (GABRA6, GABRA1, GABRA3, GABRA2, GABRA4, GABRA5, GABRB1, GABRB3, GABRB2, GABRD, GABRE, GABRG3, GABRG2, GABRG1, GABRP, GABRQ).
* GABRA6 group binds PLCL1.
* GABARAPL1/GABARAP/GABARAPL2 binds GABRA6 group.
* GABRA6 group binds NSF/102249817 [NSF].
* 4-Aminobutanoate activates GABBR1/GABBR2, GABRA6 group and GABRR1.
* GABBR1/GABBR2 activates GNAI2 group (GNAI2, GNAI3, GNAI1, GNAO1, GNB1, GNB2, GNB3, GNB4, GNB5, GNG2, GNG4, GNG5, GNG7, GNG11, GNG12, GNG13, GNGT2, 102252218 [GNB4], 102258952 [GNG5], 102263275 [GNG5], 102250013 [GNG10], 102263426 [GNG11], 102240295 [GNG12]).
* GNAI2 group inhibits ADCY1 group (ADCY1, ADCY2, ADCY3, ADCY4, ADCY5, ADCY6, ADCY7, ADCY8, ADCY9) and CACNA1A/CACNA1B.
* ADCY1 group activates 3',5'-Cyclic AMP.
* 3',5'-Cyclic AMP activates PRKACB/PRKACA.
* GABRA6 group binds GPHN.
* GNAI2 group activates KCNJ6.
* GNAI2 group inhibits CACNA1A group (CACNA1A, CACNA1B, CACNA1C, CACNA1D, CACNA1F, CACNA1S).

[Genes]
* SLC38A1 (102242997): solute carrier family 38 member 1 [K14990]
* SLC38A2 (102260745): solute carrier family 38 member 2 [K14207]
* GLS (102243368): glutaminase [K01425; EC 3.5.1.2]
* GLS2 (102242480): glutaminase 2 [K01425; EC 3.5.1.2]
* GAD2 (102241538): glutamate decarboxylase 2 [K01580; EC 4.1.1.15]
* GAD1 (102255123): glutamate decarboxylase 1 [K01580; EC 4.1.1.15]
* SLC32A1 (102244823): solute carrier family 32 member 1 [K15015]
* ABAT (102244436): 4-aminobutyrate aminotransferase [K13524; EC 2.6.1.19, 2.6.1.22]
* GABRA6 (102258831): gamma-aminobutyric acid type A receptor alpha6 subunit [K05175]
* GABRA1 (102259128): gamma-aminobutyric acid type A receptor alpha1 subunit [K05175]
* GABRA3 (102261689): gamma-aminobutyric acid type A receptor alpha3 subunit [K05175]
* GABRA2 (102248968): gamma-aminobutyric acid type A receptor alpha2 subunit [K05175]
* GABRA4 (102250050): gamma-aminobutyric acid type A receptor alpha4 subunit [K05175]
* GABRA5 (102250245): gamma-aminobutyric acid type A receptor alpha5 subunit [K05175]
* GABRB1 (102251049): gamma-aminobutyric acid type A receptor beta1 subunit [K05181]
* GABRB3 (102251333): gamma-aminobutyric acid type A receptor beta3 subunit [K05181]
* GABRB2 (102257937): gamma-aminobutyric acid type A receptor beta2 subunit [K05181]
* GABRG3 (102251628): gamma-aminobutyric acid type A receptor gamma3 subunit [K05186]
* GABRG2 (102260014): gamma-aminobutyric acid type A receptor gamma2 subunit [K05186]
* GABRG1 (102248669): gamma-aminobutyric acid type A receptor gamma1 subunit [K05186]
* GABRD (102239099): gamma-aminobutyric acid type A receptor delta subunit [K05184]
* GABRE (102248010): gamma-aminobutyric acid type A receptor epsilon subunit [K05185]
* GABRQ (102261206): gamma-aminobutyric acid type A receptor theta subunit [K05192]
* GABRP (102261627): gamma-aminobutyric acid type A receptor pi subunit [K05189]
* PRKACB (102244919): protein kinase cAMP-activated catalytic subunit beta [K04345; EC 2.7.11.11]
* PRKACA (102252927): protein kinase cAMP-activated catalytic subunit alpha [K04345; EC 2.7.11.11]
* SRC (102247553): SRC proto-oncogene, non-receptor tyrosine kinase [K05704; EC 2.7.10.2]
* PRKCA (102260557): protein kinase C alpha [K02677; EC 2.7.11.13]
* PRKCB (102243136): protein kinase C beta [K19662; EC 2.7.11.13]
* PRKCG (102249897): protein kinase C gamma [K19663; EC 2.7.11.13]
* GABARAPL1 (102262056): GABA type A receptor associated protein like 1 [K08341]
* GABARAP (102259347): GABA type A receptor-associated protein [K08341]
* GABARAPL2 (102255361): GABA type A receptor associated protein like 2 [K08341]
* NSF (102241084): N-ethylmaleimide sensitive factor, vesicle fusing ATPase [K06027; EC 3.6.4.6]
* 102249817: vesicle-fusing ATPase [K06027; EC 3.6.4.6]
* TRAK2 (102248073): trafficking kinesin protein 2 [K15374]
* PLCL1 (102255001): phospholipase C like 1 [K15375]
* GPHN (102255218): gephyrin [K15376; EC 2.10.1.1, 2.7.7.75]
* SLC12A5 (102246513): solute carrier family 12 member 5 [K23967]
* GABRR1 (102251167): gamma-aminobutyric acid type A receptor rho1 subunit [K05190]
* CACNA1A (102257882): calcium voltage-gated channel subunit alpha1 A [K04344]
* CACNA1B (102245786): calcium voltage-gated channel subunit alpha1 B [K04849]
* CACNA1C (102240225): calcium voltage-gated channel subunit alpha1 C [K04850]
* CACNA1D (102259218): calcium voltage-gated channel subunit alpha1 D [K04851]
* CACNA1F (102260789): calcium voltage-gated channel subunit alpha1 F [K04853]
* CACNA1S (102243265): calcium voltage-gated channel subunit alpha1 S [K04857]
* GABBR1 (102254844): gamma-aminobutyric acid type B receptor subunit 1 [K04615]
* GABBR2 (102256100): gamma-aminobutyric acid type B receptor subunit 2 [K04615]
* GNAI2 (102249318): G protein subunit alpha i2 [K04630]
* GNAI3 (102239557): G protein subunit alpha i3 [K04630]
* GNAI1 (102256872): G protein subunit alpha i1 [K04630]
* GNAO1 (102263380): G protein subunit alpha o1 [K04534]
* GNB1 (102257321): G protein subunit beta 1 [K04536]
* GNB2 (102257762): G protein subunit beta 2 [K04537]
* GNB3 (102262102): G protein subunit beta 3 [K07825]
* GNB4 (102263696): G protein subunit beta 4 [K04538]
* 102252218: guanine nucleotide-binding protein subunit beta-4-like [K04538]
* GNB5 (102242731): G protein subunit beta 5 [K04539]
* GNG2 (102253997): G protein subunit gamma 2 [K07826]
* GNG4 (102259768): G protein subunit gamma 4 [K04541]
* GNG5 (102250530): G protein subunit gamma 5 [K04542]
* 102258952: guanine nucleotide-binding protein G(I)/G(S)/G(O) subunit gamma-5 [K04542]
* 102263275: guanine nucleotide-binding protein G(I)/G(S)/G(O) subunit gamma-5 [K04542]
* GNG7 (102238618): G protein subunit gamma 7 [K04543]
* 102250013: guanine nucleotide-binding protein G(I)/G(S)/G(O) subunit gamma-10 [K04545]
* 102263426: guanine nucleotide-binding protein G(I)/G(S)/G(O) subunit gamma-11 [K04546]
* GNG11 (102254808): guanine nucleotide-binding protein G(I)/G(S)/G(O) subunit gamma-11 [K04546]
* GNG12 (102242875): G protein subunit gamma 12 [K04347]
* 102240295: guanine nucleotide-binding protein G(I)/G(S)/G(O) subunit gamma-7 [K04347]
* GNG13 (102257413): G protein subunit gamma 13 [K04547]
* GNGT2 (102252604): G protein subunit gamma transducin 2 [K04549]
* ADCY1 (102257679): adenylate cyclase 1 [K08041; EC 4.6.1.1]
* ADCY2 (102260356): adenylate cyclase 2 [K08042; EC 4.6.1.1]
* ADCY3 (102261014): adenylate cyclase 3 [K08043; EC 4.6.1.1]
* ADCY4 (102247996): adenylate cyclase 4 [K08044; EC 4.6.1.1]
* ADCY5 (102257731): adenylate cyclase 5 [K08045; EC 4.6.1.1]
* ADCY6 (102248773): adenylate cyclase 6 [K08046; EC 4.6.1.1]
* ADCY7 (102253549): adenylate cyclase 7 [K08047; EC 4.6.1.1]
* ADCY8 (102249345): adenylate cyclase 8 [K08048; EC 4.6.1.1]
* ADCY9 (102248953): adenylate cyclase 9 [K08049; EC 4.6.1.1]
* KCNJ6 (102239566): potassium voltage-gated channel subfamily J member 6 [K05000]
* SLC6A1 (102259217): solute carrier family 6 member 1 [K05034]
* SLC6A13 (102247931): solute carrier family 6 member 13 [K05046]
* SLC6A11 (102254788): solute carrier family 6 member 11 [K05044]
* SLC6A12 (102248930): solute carrier family 6 member 12 [K05045]
* GLUL (102243515): glutamate-ammonia ligase [K01915; EC 6.3.1.2]
* SLC38A3 (102253986): solute carrier family 38 member 3 [K13576]
* SLC38A5 (102239304): solute carrier family 38 member 5 [K14992]

[Compounds on the reference map, across all species]
L-Glutamate; 2-Oxoglutarate; Succinate; L-Glutamine; Calcium cation; Potassium cation; 4-Aminobutanoate; 3',5'-Cyclic AMP; Cl-

[Related pathways]
* Citrate cycle (TCA cycle); Alanine, aspartate and glutamate metabolism; Endocytosis; Synaptic vesicle cycle
